Glycine and Serine Metabolism in Pseudomonas psychrotolerans PRS08 11306
Subsystem of EMBL GEMs Pseudomonas psychrotolerans PRS08 11306, a genome-scale metabolic model of Pseudomonas psychrotolerans PRS08 11306. It holds 8 reactions and 15 genes.
The model file names no subsystems; reactions are grouped by the subsystem or pathway that their identifiers have in BiGG, VMH, KEGG or MetaCyc, so a group may be only a fragment of its pathway.

1. D-serine dehydrogenase (DSERDHr)
   NADP+ + D-Serine <-> 2-Aminomalonate semialdehyde + H+ + NADPH  (cytosol)
   Genes: WP_074529178.1

2. L-serine dehydrogenase (LSERDHr), EC 1.1.1.276
   NADP+ + L-Serine <-> 2-Aminomalonate semialdehyde + H+ + NADPH  (cytosol)
   Genes: WP_058773014.1 or WP_074529178.1

3. Phosphoglycerate dehydrogenase (PGCD), EC 1.1.1.95
   3-Phospho-D-glycerate + NAD+ -> 3-Phosphohydroxypyruvate + H+ + NADH  (cytosol)
   Genes: WP_058761074.1 or WP_058779782.1 or WP_074528067.1 or WP_074528376.1

4. Phosphoserine transaminase (PSERT), EC 2.6.1.52
   3-Phosphohydroxypyruvate + L-Glutamate -> 2-Oxoglutarate + O-Phospho-L-serine  (cytosol)
   Genes: WP_058761565.1

5. Phosphoserine phosphatase (L-serine) (PSP_L), EC 3.1.3.3
   H2O + O-Phospho-L-serine -> Phosphate + L-Serine  (cytosol)
   Genes: WP_058765037.1 or WP_058772267.1 or WP_074529826.1 or WP_074529836.1

6. Glycine hydroxymethyltransferase, reversible (GHMT2r), EC 2.1.2.1
   L-Serine + 5,6,7,8-Tetrahydrofolate <-> Glycine + H2O + 5,10-Methylenetetrahydrofolate  (cytosol)
   Genes: WP_058763061.1 or WP_074529288.1

7. Glycine C-acetyltransferase (GLYAT), EC 2.3.1.37
   Acetyl-CoA + Glycine <-> L-2-Amino-3-oxobutanoate + CoA  (cytosol)

8. L-serine deaminase (SERD_L), EC 4.3.1.19
   L-Serine -> Ammonium + Pyruvate  (cytosol)
   Genes: WP_074527787.1 or WP_074528739.1